S-adenosylmethioninamine biosynthesis in Moschus moschiferus

Class: Amine and polyamine biosynthesis. Proteins placed by automatic annotation (unreviewed entries).

Sub-pathway: S-adenosylmethioninamine from S-adenosyl-L-methionine
Step 1 of 1: adenosylmethionine decarboxylase (EC 4.1.1.50). Genes: ENSMMSG00000006830.1 (A0A8C6D067), ENSMMSG00000009430.1 (A0A8C6D8V0), ENSMMSG00000009191.1 (A0A8C6FKF1)
  S-adenosyl-L-methionine + H(+) = S-adenosyl 3-(methylsulfanyl)propylamine + CO2 [RHEA:15981]
